allantoin degradation to ureidoglycolate II (ammonia producing)

Organism: Mimulus guttatus
Source: MguttatusCyc enzyme list, placed on PMN pathways by enzyme name (computationally predicted pathway/genome database)

Identifier: PWY-5698
Pathway class: Allantoin Degradation
Part of: allantoin degradation to glyoxylate II
Evidence in the reference record: experimental

Summary (from the reference record of this pathway):
Many organisms that degrade (S)-(+)-allantoin do so with the concomitant production of ammonia. There are two steps in which ammonia can form during allantoin degradation, and the first of them is the conversion of allantoate to (S)-ureidoglycolate by the enzyme allantoate amidohydrolase, which occurs via the intermediate a (-)-ureidoglycine. Other organisms can perform this conversion in a single step with production of urea (see allantoin degradation to ureidoglycolate I (urea producing)).

Reaction steps:
1. (S)-(+)-allantoin [out] + H+ [out] => (S)-(+)-allantoin [in] + H+ [in] (TRANS-RXN0-444; location: inner membrane (sensu Gram-negative Bacteria))
   no enzyme is linked to this step in the database
2. (S)-(+)-allantoin + H2O => H+ + allantoate (EC 3.5.2.5; ALLANTOINASE-RXN)
   enzyme: allantoinase, encoded by Migut.M01152
3. 2 H+ + allantoate + H2O => (S)-ureidoglycine + ammonium + CO2 (EC 3.5.3.9; ALLANTOATE-DEIMINASE-RXN)
   enzyme: allantoate amidohydrolase, encoded by Migut.M02005
4. (S)-ureidoglycine + H2O => (S)-ureidoglycolate + ammonium (EC 3.5.3.26; URUR-RXN)
   enzyme: (S)-ureidoglycine aminohydrolase, encoded by Migut.M00039

Genes (3): Migut.M01152, Migut.M02005, Migut.M00039
